Organism: Candidatus Rhodoluna planktonica MWH-Dar1, genome GCF_001854225.1 (Actinomycetota); 3 of 12 orthologous groups of one pathway present.

- CpaF, Flp/Tad pilus assembly ATPase CpaF/TadA (COG4962): A4Z71_RS01315 (WP_070954187.1, 301 aa), A4Z71_RS02170 (WP_070954331.1, 358 aa)
- TadB, Flp/Tad pilus assembly platform protein TadB (COG4965): A4Z71_RS02175 (WP_070954332.1, 253 aa)
- TadC, Flp/Tad pilus assembly platform protein TadC (COG2064): A4Z71_RS02180 (WP_158512769.1, 156 aa)
Not found in this genome: CpaA (COG4960), CpaB (COG3745), CpaC (COG4964), CpaE (COG4963), Flp (COG3847), RcpB (COG6008), TadD (COG5010), TadE (COG4961), TadF (COG6007)

Pathway or system: Flp/Tad pili.
